Organism: Zoysia pacifica
Source: PlantRegMap (part 6 of 18)

Genes with the motif in their promoter, continued:
Zpz_sc00017.1.g01270.1.sm.mkhc Zpz_sc00804.1.g00140.1.am.mk Zpz_sc00022.1.g00560.1.sm.mkhc Zpz_sc02235.1.g00090.1.am.mk Zpz_sc00620.1.g00130.1.am.mkhc Zpz_sc03526.1.g00090.1.am.mk Zpz_sc00310.1.g00100.1.sm.mk Zpz_sc00124.1.g00070.1.am.mk Zpz_sc01930.1.g00140.1.am.mk Zpz_sc02375.1.g00040.1.sm.mkhc Zpz_sc00365.1.g00220.1.am.mkhc Zpz_sc08143.1.g00010.1.am.mk Zpz_sc01409.1.g00070.1.am.mk Zpz_sc00595.1.g00340.1.sm.mkhc Zpz_sc00801.1.g00030.1.am.mk Zpz_sc00774.1.g00170.1.am.mk Zpz_sc00169.1.g00220.1.sm.mkhc Zpz_sc00029.1.g01040.1.am.mk Zpz_sc00061.1.g00370.1.sm.mkhc Zpz_sc02093.1.g00100.1.am.mk Zpz_sc00024.1.g00290.1.sm.mk Zpz_sc00648.1.g00170.1.am.mk Zpz_sc03660.1.g00010.1.sm.mkhc Zpz_sc02893.1.g00010.1.am.mk Zpz_sc03230.1.g00030.1.am.mk
Zpz_sc00814.1.g00030.1.am.mk Zpz_sc00375.1.g00210.1.sm.mkhc Zpz_sc02692.1.g00010.1.sm.mkhc Zpz_sc00125.1.g00030.1.sm.mk Zpz_sc00835.1.g00030.1.sm.mk Zpz_sc03284.1.g00060.1.am.mk Zpz_sc00322.1.g00210.1.am.mk Zpz_sc03393.1.g00020.1.am.mk Zpz_sc01634.1.g00020.1.am.mk Zpz_sc00534.1.g00040.1.am.mk Zpz_sc01900.1.g00010.1.am.mk Zpz_sc00278.1.g00060.1.am.mkhc Zpz_sc00122.1.g00190.1.am.mk Zpz_sc00001.1.g00620.1.sm.mk Zpz_sc03625.1.g00050.1.am.mk Zpz_sc00251.1.g00140.1.am.mk Zpz_sc00150.1.g00450.1.sm.mkhc Zpz_sc00983.1.g00080.1.am.mkhc Zpz_sc00161.1.g00040.1.sm.mkhc Zpz_sc03536.1.g00070.1.am.mk Zpz_sc04017.1.g00030.1.sm.mkhc Zpz_sc00371.1.g00420.1.sm.mk Zpz_sc03229.1.g00060.1.sm.mkhc Zpz_sc03278.1.g00050.1.am.mk Zpz_sc00779.1.g00040.1.am.mk
Zpz_sc00737.1.g00060.1.am.mk Zpz_sc00978.1.g00010.1.am.mk Zpz_sc00587.1.g00080.1.am.mk Zpz_sc00153.1.g00040.1.sm.mk Zpz_sc03189.1.g00060.1.am.mk Zpz_sc00161.1.g00360.1.sm.mkhc Zpz_sc01345.1.g00010.1.am.mk Zpz_sc00406.1.g00430.1.sm.mkhc Zpz_sc00650.1.g00070.1.sm.mk Zpz_sc00604.1.g00120.1.am.mk Zpz_sc00007.1.g01250.1.am.mk Zpz_sc00068.1.g00210.1.sm.mkhc Zpz_sc00253.1.g00240.1.am.mk Zpz_sc00658.1.g00220.1.sm.mkhc Zpz_sc02016.1.g00170.1.sm.mk Zpz_sc03249.1.g00070.1.sm.mk Zpz_sc01028.1.g00020.1.sm.mkhc Zpz_sc01004.1.g00080.1.am.mk Zpz_sc01945.1.g00080.1.am.mkhc Zpz_sc00708.1.g00180.1.am.mk Zpz_sc02198.1.g00060.1.sm.mk Zpz_sc00179.1.g00230.1.am.mk Zpz_sc00724.1.g00160.1.am.mk Zpz_sc04195.1.g00060.1.sm.mkhc Zpz_sc00026.1.g00870.1.am.mk
Zpz_sc00946.1.g00100.1.am.mk Zpz_sc01881.1.g00050.1.am.mkhc Zpz_sc01427.1.g00060.1.sm.mk Zpz_sc00709.1.g00140.1.am.mkhc Zpz_sc00197.1.g00390.1.am.mkhc Zpz_sc07036.1.g00010.1.am.mk Zpz_sc00150.1.g00050.1.am.mk Zpz_sc01928.1.g00010.1.sm.mk Zpz_sc01425.1.g00130.1.am.mk Zpz_sc00039.1.g00380.1.am.mk Zpz_sc00043.1.g00290.1.sm.mk Zpz_sc00008.1.g01280.1.sm.mk Zpz_sc00235.1.g00300.1.sm.mkhc Zpz_sc00197.1.g00250.1.am.mk Zpz_sc02456.1.g00100.1.am.mk Zpz_sc00027.1.g00910.1.am.mk Zpz_sc00090.1.g00330.1.es.mkhc Zpz_sc00090.1.g00500.1.am.mk Zpz_sc02154.1.g00040.1.am.mk Zpz_sc02435.1.g00040.1.am.mk Zpz_sc00584.1.g00190.1.am.mk Zpz_sc01093.1.g00120.1.sm.mkhc Zpz_sc03597.1.g00090.1.am.mk Zpz_sc00066.1.g00040.1.am.mk Zpz_sc00052.1.g00290.1.am.mk
Zpz_sc01815.1.g00100.1.sm.mkhc Zpz_sc01856.1.g00030.1.am.mkhc Zpz_sc00796.1.g00140.1.am.mk Zpz_sc01889.1.g00070.1.sm.mkhc Zpz_sc02514.1.g00040.1.am.mk Zpz_sc00258.1.g00490.1.sm.mk Zpz_sc02102.1.g00030.1.am.mk Zpz_sc00049.1.g00360.1.am.mk Zpz_sc02732.1.g00060.1.sm.mkhc Zpz_sc00485.1.g00240.1.am.mk Zpz_sc00801.1.g00050.1.am.mk Zpz_sc00016.1.g00730.1.sm.mkhc Zpz_sc01377.1.g00110.1.am.mk Zpz_sc00424.1.g00020.1.am.mk Zpz_sc02326.1.g00040.1.sm.mkhc Zpz_sc00019.1.g00520.1.am.mk Zpz_sc01147.1.g00050.1.am.mk Zpz_sc00012.1.g00290.1.am.mk Zpz_sc01804.1.g00010.1.am.mk Zpz_sc03592.1.g00020.1.am.mk Zpz_sc00127.1.g00200.1.sm.mkhc Zpz_sc01305.1.g00100.1.am.mk Zpz_sc00433.1.g00060.1.sm.mk Zpz_sc00717.1.g00040.1.am.mkhc Zpz_sc00315.1.g00450.1.sm.mkhc
Zpz_sc00564.1.g00390.1.sm.mkhc Zpz_sc00514.1.g00160.1.sm.mk Zpz_sc00471.1.g00210.1.am.mk Zpz_sc02237.1.g00030.1.am.mk Zpz_sc00531.1.g00040.1.am.mk Zpz_sc00146.1.g00200.1.sm.mk Zpz_sc03625.1.g00010.1.am.mk Zpz_sc00140.1.g00630.1.am.mkhc Zpz_sc01876.1.g00060.1.am.mkhc Zpz_sc00034.1.g00720.1.am.mk Zpz_sc00282.1.g00470.1.sm.mkhc Zpz_sc00120.1.g00830.1.sm.mk Zpz_sc01830.1.g00110.1.am.mk Zpz_sc00787.1.g00080.1.sm.mkhc Zpz_sc01344.1.g00080.1.am.mk Zpz_sc06068.1.g00010.1.am.mk Zpz_sc01167.1.g00150.1.am.mk Zpz_sc00180.1.g00430.1.am.mkhc Zpz_sc01625.1.g00100.1.sm.mk Zpz_sc00301.1.g00080.1.am.mkhc Zpz_sc04434.1.g00010.1.sm.mk Zpz_sc01682.1.g00130.1.am.mk Zpz_sc00512.1.g00040.1.am.mk Zpz_sc00286.1.g00110.1.am.mkhc Zpz_sc00693.1.g00010.1.am.mk
Zpz_sc00680.1.g00050.1.am.mk Zpz_sc00226.1.g00110.1.am.mk Zpz_sc04019.1.g00020.1.sm.mkhc Zpz_sc00007.1.g00880.1.sm.mkhc Zpz_sc01793.1.g00110.1.am.mk Zpz_sc03811.1.g00060.1.am.mk Zpz_sc03035.1.g00030.1.am.mk Zpz_sc02577.1.g00040.1.sm.mkhc Zpz_sc00087.1.g00380.1.am.mk Zpz_sc03394.1.g00030.1.am.mk Zpz_sc00117.1.g00470.1.am.mk Zpz_sc00089.1.g00170.1.am.mk Zpz_sc01313.1.g00090.1.am.mk Zpz_sc00763.1.g00090.1.am.mkhc Zpz_sc00095.1.g00020.1.sm.mkhc Zpz_sc00782.1.g00050.1.sm.mk Zpz_sc01166.1.g00090.1.sm.mk Zpz_sc00213.1.g00320.1.sm.mkhc Zpz_sc00644.1.g00030.1.am.mk Zpz_sc00796.1.g00060.1.sm.mk Zpz_sc01589.1.g00070.1.am.mk Zpz_sc00595.1.g00280.1.sm.mk Zpz_sc02067.1.g00020.1.am.mk Zpz_sc01276.1.g00160.1.sm.mk Zpz_sc03349.1.g00050.1.am.mk
Zpz_sc02927.1.g00050.1.sm.mkhc Zpz_sc00937.1.g00140.1.am.mk Zpz_sc00028.1.g00080.1.sm.mk Zpz_sc00036.1.g00240.1.am.mkhc Zpz_sc00559.1.g00250.1.am.mk Zpz_sc00365.1.g00420.1.am.mk Zpz_sc00714.1.g00110.1.sm.mk Zpz_sc03954.1.g00030.1.am.mk Zpz_sc01890.1.g00030.1.am.mk Zpz_sc00189.1.g00190.1.am.mk Zpz_sc00091.1.g00520.1.am.mk Zpz_sc00058.1.g00860.1.am.mk Zpz_sc03480.1.g00040.1.sm.mkhc Zpz_sc06001.1.g00020.1.sm.mk Zpz_sc00045.1.g00160.1.am.mk Zpz_sc01110.1.g00020.1.am.mk Zpz_sc01141.1.g00150.1.am.mk Zpz_sc00558.1.g00090.1.am.mk Zpz_sc02453.1.g00040.1.am.mk Zpz_sc00439.1.g00130.1.am.mk Zpz_sc01683.1.g00010.1.am.mkhc Zpz_sc00137.1.g00360.1.am.mkhc Zpz_sc01599.1.g00070.1.am.mk Zpz_sc00009.1.g00010.1.am.mk Zpz_sc00002.1.g01140.1.am.mk
Zpz_sc01594.1.g00010.1.am.mk Zpz_sc01077.1.g00020.1.am.mkhc Zpz_sc01435.1.g00060.1.sm.mk Zpz_sc03904.1.g00010.1.am.mkhc Zpz_sc01795.1.g00130.1.am.mk Zpz_sc04113.1.g00030.1.am.mk Zpz_sc00799.1.g00110.1.sm.mk Zpz_sc02167.1.g00080.1.am.mk Zpz_sc01127.1.g00090.1.am.mk Zpz_sc04357.1.g00020.1.am.mk Zpz_sc00105.1.g00270.1.am.mk Zpz_sc00528.1.g00170.1.sm.mkhc Zpz_sc01301.1.g00070.1.sm.mk Zpz_sc00463.1.g00130.1.am.mk Zpz_sc00708.1.g00090.1.am.mk Zpz_sc00026.1.g00190.1.sm.mk Zpz_sc02558.1.g00050.1.sm.mkhc Zpz_sc00355.1.g00040.1.am.mk Zpz_sc01255.1.g00080.1.am.mk Zpz_sc00359.1.g00180.1.am.mk Zpz_sc00104.1.g00680.1.sm.mkhc Zpz_sc00216.1.g00170.1.am.mk Zpz_sc04923.1.g00020.1.am.mk Zpz_sc02868.1.g00020.1.am.mk Zpz_sc01722.1.g00050.1.am.mkhc
Zpz_sc01623.1.g00100.1.sm.mkhc Zpz_sc00340.1.g00090.1.am.mk Zpz_sc01282.1.g00100.1.sm.mkhc Zpz_sc00802.1.g00010.1.sm.mk Zpz_sc00412.1.g00370.1.sm.mkhc Zpz_sc00232.1.g00200.1.sm.mk Zpz_sc00143.1.g00480.1.am.mkhc Zpz_sc00154.1.g00130.1.sm.mk Zpz_sc00205.1.g00050.1.am.mk Zpz_sc00205.1.g00150.1.am.mk Zpz_sc02936.1.g00010.1.am.mk Zpz_sc00221.1.g00040.1.sm.mkhc Zpz_sc04818.1.g00010.1.am.mkhc Zpz_sc00313.1.g00160.1.sm.mkhc Zpz_sc01375.1.g00150.1.am.mk Zpz_sc00242.1.g00360.1.am.mk Zpz_sc00849.1.g00130.1.sm.mk Zpz_sc01362.1.g00010.1.am.mk Zpz_sc00398.1.g00300.1.am.mk Zpz_sc04928.1.g00010.1.am.mk Zpz_sc00887.1.g00230.1.am.mk Zpz_sc00666.1.g00180.1.am.mk Zpz_sc00561.1.g00130.1.am.mk Zpz_sc00391.1.g00180.1.sm.mk Zpz_sc04249.1.g00030.1.am.mkhc
Zpz_sc02038.1.g00040.1.am.mk Zpz_sc00694.1.g00080.1.sm.mk Zpz_sc00981.1.g00050.1.am.mk Zpz_sc00353.1.g00170.1.am.mk Zpz_sc00243.1.g00480.1.am.mk Zpz_sc00509.1.g00050.1.am.mk Zpz_sc00732.1.g00140.1.sm.mkhc Zpz_sc02322.1.g00060.1.am.mk Zpz_sc01488.1.g00150.1.sm.mkhc Zpz_sc00038.1.g00050.1.sm.mk Zpz_sc01078.1.g00260.1.am.mk Zpz_sc02515.1.g00010.1.am.mk Zpz_sc02312.1.g00110.1.am.mk Zpz_sc00904.1.g00060.1.am.mk Zpz_sc00538.1.g00080.1.am.mk Zpz_sc00738.1.g00080.1.am.mk Zpz_sc02416.1.g00100.1.sm.mkhc Zpz_sc00452.1.g00170.1.sm.mkhc Zpz_sc01552.1.g00140.1.sm.mk Zpz_sc00971.1.g00100.1.am.mk Zpz_sc00794.1.g00260.1.am.mk Zpz_sc00003.1.g01240.1.sm.mkhc Zpz_sc01427.1.g00070.1.sm.mkhc Zpz_sc00033.1.g00940.1.am.mk Zpz_sc02716.1.g00080.1.sm.mk
Zpz_sc00431.1.g00150.1.sm.mk Zpz_sc01660.1.g00050.1.am.mk Zpz_sc03731.1.g00050.1.sm.mk Zpz_sc00007.1.g00050.1.sm.mk Zpz_sc00926.1.g00220.1.sm.mkhc Zpz_sc00020.1.g00380.1.am.mk Zpz_sc01057.1.g00150.1.sm.mk Zpz_sc00050.1.g00170.1.sm.mk Zpz_sc04172.1.g00010.1.sm.mk Zpz_sc00310.1.g00190.1.sm.mk Zpz_sc00006.1.g00140.1.sm.mk Zpz_sc00256.1.g00040.1.am.mk Zpz_sc02033.1.g00020.1.am.mk Zpz_sc00984.1.g00070.1.am.mk Zpz_sc00221.1.g00320.1.am.mk Zpz_sc01558.1.g00010.1.am.mk Zpz_sc00271.1.g00150.1.am.mk Zpz_sc03645.1.g00030.1.am.mk Zpz_sc04124.1.g00040.1.am.mk Zpz_sc00819.1.g00080.1.am.mkhc Zpz_sc01355.1.g00080.1.am.mk Zpz_sc00429.1.g00050.1.sm.mkhc Zpz_sc00277.1.g00230.1.am.mk Zpz_sc00042.1.g00280.1.sm.mk Zpz_sc02528.1.g00030.1.sm.mkhc
Zpz_sc00064.1.g00270.1.sm.mkhc Zpz_sc02857.1.g00010.1.sm.mkhc Zpz_sc00362.1.g00060.1.am.mk Zpz_sc00008.1.g00340.1.am.mk Zpz_sc00311.1.g00290.1.am.mk Zpz_sc00026.1.g00620.1.es.mkhc Zpz_sc00188.1.g00130.1.am.mk Zpz_sc00135.1.g00240.1.am.mk Zpz_sc00414.1.g00270.1.am.mk Zpz_sc00448.1.g00300.1.am.mk Zpz_sc01638.1.g00010.1.am.mk Zpz_sc00088.1.g00170.1.sm.mk Zpz_sc02370.1.g00150.1.sm.mk Zpz_sc00483.1.g00100.1.am.mkhc Zpz_sc00682.1.g00160.1.am.mk Zpz_sc00313.1.g00280.1.sm.mkhc Zpz_sc00040.1.g00650.1.am.mkhc Zpz_sc03740.1.g00050.1.am.mk Zpz_sc00110.1.g00330.1.sm.mk Zpz_sc00673.1.g00200.1.am.mk Zpz_sc00923.1.g00120.1.sm.mkhc Zpz_sc01375.1.g00060.1.sm.mkhc Zpz_sc00576.1.g00170.1.sm.mk Zpz_sc04690.1.g00020.1.am.mk Zpz_sc00510.1.g00050.1.am.mk
Zpz_sc01892.1.g00020.1.am.mk Zpz_sc00066.1.g00100.1.am.mk Zpz_sc02854.1.g00030.1.sm.mkhc Zpz_sc04007.1.g00020.1.am.mk Zpz_sc00067.1.g00130.1.sm.mk Zpz_sc00217.1.g00280.1.am.mk Zpz_sc02106.1.g00050.1.am.mk Zpz_sc00061.1.g00090.1.am.mk Zpz_sc00648.1.g00070.1.am.mk Zpz_sc02731.1.g00040.1.am.mk Zpz_sc00450.1.g00070.1.am.mk Zpz_sc00077.1.g00030.1.sm.mkhc Zpz_sc05793.1.g00010.1.am.mk Zpz_sc00094.1.g00260.1.sm.mk Zpz_sc05100.1.g00010.1.am.mk Zpz_sc00026.1.g00930.1.sm.mk Zpz_sc00104.1.g00010.1.am.mk Zpz_sc00998.1.g00300.1.am.mk Zpz_sc00480.1.g00280.1.am.mkhc Zpz_sc01938.1.g00070.1.am.mk Zpz_sc00386.1.g00030.1.am.mk Zpz_sc00608.1.g00020.1.sm.mkhc Zpz_sc02020.1.g00130.1.am.mk Zpz_sc00535.1.g00300.1.am.mk Zpz_sc00044.1.g00020.1.am.mk
Zpz_sc00146.1.g00070.1.am.mk Zpz_sc00849.1.g00190.1.am.mk Zpz_sc00629.1.g00120.1.am.mkhc Zpz_sc00274.1.g00100.1.sm.mkhc Zpz_sc00332.1.g00040.1.am.mk Zpz_sc01969.1.g00010.1.am.mk Zpz_sc04682.1.g00020.1.sm.mk Zpz_sc04644.1.g00040.1.sm.mkhc Zpz_sc03665.1.g00050.1.sm.mk Zpz_sc00836.1.g00030.1.sm.mkhc Zpz_sc01284.1.g00080.1.am.mkhc Zpz_sc00243.1.g00510.1.am.mk Zpz_sc01365.1.g00030.1.am.mk Zpz_sc03389.1.g00060.1.sm.mkhc Zpz_sc04052.1.g00020.1.am.mk Zpz_sc01937.1.g00010.1.sm.mkhc Zpz_sc00709.1.g00100.1.sm.mk Zpz_sc00030.1.g00190.1.am.mk Zpz_sc00699.1.g00230.1.am.mk Zpz_sc03163.1.g00060.1.am.mk Zpz_sc00968.1.g00080.1.sm.mk Zpz_sc00609.1.g00160.1.sm.mk Zpz_sc04315.1.g00030.1.am.mk Zpz_sc00083.1.g00210.1.sm.mkhc Zpz_sc00896.1.g00160.1.sm.mkhc
Zpz_sc00366.1.g00060.1.sm.mkhc Zpz_sc04667.1.g00060.1.am.mk Zpz_sc03966.1.g00040.1.am.mk Zpz_sc00586.1.g00260.1.sm.mk Zpz_sc00074.1.g00540.1.am.mkhc Zpz_sc00988.1.g00040.1.am.mk Zpz_sc00273.1.g00080.1.sm.mkhc Zpz_sc00062.1.g00480.1.am.mk Zpz_sc01729.1.g00020.1.sm.mkhc Zpz_sc00259.1.g00370.1.sm.mkhc Zpz_sc01264.1.g00230.1.sm.mkhc Zpz_sc01705.1.g00040.1.am.mk Zpz_sc00260.1.g00050.1.sm.mk Zpz_sc00200.1.g00450.1.sm.mk Zpz_sc00200.1.g00150.1.sm.mk Zpz_sc00218.1.g00070.1.am.mk Zpz_sc00242.1.g00500.1.am.mk Zpz_sc01220.1.g00040.1.am.mk Zpz_sc03065.1.g00020.1.sm.mkhc Zpz_sc01410.1.g00100.1.sm.mk Zpz_sc04476.1.g00020.1.sm.mkhc Zpz_sc00006.1.g00290.1.am.mk Zpz_sc00078.1.g00050.1.sm.mk Zpz_sc02245.1.g00020.1.sm.mk Zpz_sc00981.1.g00070.1.sm.mkhc
Zpz_sc00966.1.g00060.1.sm.mkhc Zpz_sc00003.1.g00870.1.es.mkhc Zpz_sc01090.1.g00050.1.am.mk Zpz_sc04795.1.g00010.1.am.mk Zpz_sc00940.1.g00150.1.sm.mkhc Zpz_sc01529.1.g00020.1.am.mk Zpz_sc04713.1.g00010.1.sm.mkhc Zpz_sc04931.1.g00030.1.am.mk Zpz_sc00812.1.g00140.1.am.mk Zpz_sc00364.1.g00100.1.am.mk Zpz_sc00314.1.g00450.1.am.mk Zpz_sc05299.1.g00020.1.am.mk Zpz_sc04225.1.g00030.1.am.mk Zpz_sc02204.1.g00020.1.sm.mkhc Zpz_sc00378.1.g00010.1.am.mk Zpz_sc04850.1.g00020.1.am.mk Zpz_sc03466.1.g00010.1.sm.mk Zpz_sc02165.1.g00090.1.sm.mk Zpz_sc01940.1.g00050.1.am.mk Zpz_sc02754.1.g00060.1.am.mk Zpz_sc03083.1.g00100.1.am.mk Zpz_sc00407.1.g00160.1.am.mk Zpz_sc00097.1.g00820.1.sm.mkhc Zpz_sc02524.1.g00050.1.am.mk Zpz_sc00547.1.g00170.1.sm.mk
Zpz_sc00865.1.g00040.1.am.mkhc Zpz_sc00046.1.g00910.1.sm.mkhc Zpz_sc00614.1.g00020.1.am.mk Zpz_sc04239.1.g00060.1.am.mk Zpz_sc00449.1.g00130.1.sm.mkhc Zpz_sc01045.1.g00280.1.am.mk Zpz_sc00735.1.g00300.1.am.mk Zpz_sc00945.1.g00120.1.sm.mkhc Zpz_sc00281.1.g00260.1.am.mk Zpz_sc00149.1.g00130.1.am.mk Zpz_sc02666.1.g00050.1.am.mk Zpz_sc01568.1.g00050.1.sm.mk Zpz_sc00645.1.g00220.1.am.mk Zpz_sc02527.1.g00020.1.am.mk Zpz_sc01429.1.g00090.1.am.mkhc Zpz_sc01160.1.g00070.1.am.mkhc Zpz_sc00086.1.g00390.1.sm.mk Zpz_sc02456.1.g00140.1.am.mk Zpz_sc03798.1.g00030.1.sm.mkhc Zpz_sc00139.1.g00040.1.am.mk Zpz_sc00040.1.g00130.1.sm.mkhc Zpz_sc00127.1.g00380.1.sm.mkhc Zpz_sc00942.1.g00210.1.am.mk Zpz_sc00439.1.g00160.1.am.mk Zpz_sc02566.1.g00040.1.am.mk
Zpz_sc01087.1.g00110.1.sm.mk Zpz_sc01507.1.g00130.1.sm.mkhc Zpz_sc00097.1.g00490.1.sm.mkhc Zpz_sc00022.1.g00800.1.am.mk Zpz_sc03223.1.g00020.1.am.mk Zpz_sc01832.1.g00050.1.am.mk Zpz_sc03265.1.g00010.1.am.mk Zpz_sc01633.1.g00200.1.sm.mk Zpz_sc01168.1.g00120.1.am.mk Zpz_sc00954.1.g00230.1.sm.mk Zpz_sc00942.1.g00250.1.am.mk Zpz_sc04412.1.g00020.1.am.mkhc Zpz_sc00143.1.g00220.1.sm.mk Zpz_sc01027.1.g00120.1.sm.mkhc Zpz_sc00166.1.g00180.1.am.mk Zpz_sc00119.1.g00340.1.am.mk Zpz_sc00858.1.g00230.1.am.mk Zpz_sc01144.1.g00130.1.am.mk Zpz_sc00332.1.g00020.1.sm.mkhc Zpz_sc02174.1.g00120.1.sm.mk Zpz_sc02818.1.g00030.1.sm.mk Zpz_sc00242.1.g00390.1.sm.mkhc Zpz_sc01493.1.g00040.1.am.mk Zpz_sc01266.1.g00140.1.am.mk Zpz_sc00011.1.g00360.1.am.mk
Zpz_sc00076.1.g00230.1.am.mk Zpz_sc00214.1.g00080.1.am.mk Zpz_sc04271.1.g00020.1.es.mkhc Zpz_sc03347.1.g00020.1.sm.mkhc Zpz_sc03633.1.g00010.1.sm.mkhc Zpz_sc00106.1.g00020.1.sm.mk Zpz_sc00986.1.g00210.1.sm.mkhc Zpz_sc03505.1.g00050.1.sm.mkhc Zpz_sc00023.1.g00150.1.am.mk Zpz_sc00030.1.g00850.1.am.mkhc Zpz_sc02485.1.g00010.1.sm.mkhc Zpz_sc03071.1.g00090.1.am.mk Zpz_sc00097.1.g00680.1.sm.mk Zpz_sc03459.1.g00010.1.sm.mkhc Zpz_sc01730.1.g00010.1.am.mk Zpz_sc00468.1.g00130.1.am.mkhc Zpz_sc01509.1.g00170.1.am.mk Zpz_sc00638.1.g00110.1.am.mkhc Zpz_sc01119.1.g00090.1.am.mk Zpz_sc00359.1.g00230.1.am.mk Zpz_sc03361.1.g00100.1.sm.mk Zpz_sc00015.1.g00590.1.sm.mkhc Zpz_sc00537.1.g00070.1.am.mk Zpz_sc00097.1.g00240.1.sm.mkhc Zpz_sc00380.1.g00070.1.am.mk
Zpz_sc02922.1.g00050.1.am.mk Zpz_sc00917.1.g00150.1.am.mkhc Zpz_sc04962.1.g00040.1.am.mk Zpz_sc00614.1.g00070.1.am.mk Zpz_sc01303.1.g00080.1.sm.mk Zpz_sc00097.1.g00790.1.am.mk Zpz_sc03148.1.g00010.1.sm.mk Zpz_sc00357.1.g00250.1.sm.mk Zpz_sc00695.1.g00220.1.sm.mkhc Zpz_sc06082.1.g00020.1.am.mk Zpz_sc01887.1.g00070.1.am.mk Zpz_sc00539.1.g00010.1.sm.mk Zpz_sc00053.1.g00640.1.sm.mk Zpz_sc00395.1.g00270.1.am.mkhc Zpz_sc00649.1.g00140.1.am.mk Zpz_sc07380.1.g00010.1.am.mk Zpz_sc02198.1.g00100.1.am.mk Zpz_sc01088.1.g00040.1.am.mk Zpz_sc00135.1.g00370.1.am.mk Zpz_sc02706.1.g00080.1.es.mkhc Zpz_sc04013.1.g00010.1.am.mk Zpz_sc01952.1.g00090.1.am.mk Zpz_sc00947.1.g00280.1.sm.mkhc Zpz_sc00887.1.g00250.1.am.mk Zpz_sc00009.1.g00330.1.am.mk
Zpz_sc03212.1.g00070.1.am.mk Zpz_sc00563.1.g00350.1.sm.mkhc Zpz_sc00503.1.g00040.1.am.mk Zpz_sc00546.1.g00060.1.am.mkhc Zpz_sc00498.1.g00080.1.am.mkhc Zpz_sc02322.1.g00030.1.sm.mk Zpz_sc00060.1.g00380.1.am.mk Zpz_sc00018.1.g00260.1.sm.mkhc Zpz_sc04151.1.g00010.1.am.mk Zpz_sc02806.1.g00070.1.am.mk Zpz_sc01145.1.g00180.1.sm.mk Zpz_sc01887.1.g00060.1.sm.mkhc Zpz_sc04259.1.g00020.1.am.mk Zpz_sc00905.1.g00020.1.am.mk Zpz_sc05088.1.g00010.1.sm.mk Zpz_sc00202.1.g00170.1.am.mk Zpz_sc00264.1.g00350.1.am.mk Zpz_sc01085.1.g00040.1.am.mk Zpz_sc00767.1.g00130.1.am.mk Zpz_sc01198.1.g00190.1.am.mk Zpz_sc00062.1.g00770.1.am.mk Zpz_sc01745.1.g00040.1.sm.mk Zpz_sc01251.1.g00200.1.sm.mkhc Zpz_sc04428.1.g00050.1.sm.mkhc Zpz_sc00638.1.g00030.1.am.mk
Zpz_sc01525.1.g00120.1.sm.mk Zpz_sc00084.1.g00590.1.sm.mk Zpz_sc00134.1.g00580.1.sm.mk Zpz_sc04740.1.g00030.1.am.mk Zpz_sc00705.1.g00080.1.am.mk Zpz_sc00034.1.g00250.1.am.mk Zpz_sc01762.1.g00050.1.am.mkhc Zpz_sc01859.1.g00100.1.am.mk Zpz_sc00658.1.g00230.1.sm.mkhc Zpz_sc00028.1.g00220.1.am.mk Zpz_sc03001.1.g00030.1.sm.mk Zpz_sc00235.1.g00470.1.am.mk Zpz_sc06685.1.g00020.1.am.mk Zpz_sc00458.1.g00060.1.am.mk Zpz_sc03676.1.g00030.1.am.mk Zpz_sc00933.1.g00050.1.sm.mk Zpz_sc00246.1.g00050.1.am.mk Zpz_sc00261.1.g00470.1.sm.mkhc Zpz_sc00385.1.g00380.1.am.mk Zpz_sc00158.1.g00310.1.sm.mkhc Zpz_sc00344.1.g00290.1.sm.mkhc Zpz_sc00893.1.g00070.1.sm.mk Zpz_sc01006.1.g00180.1.am.mk Zpz_sc02580.1.g00100.1.am.mk Zpz_sc00145.1.g00300.1.sm.mkhc
Zpz_sc00151.1.g00260.1.am.mk Zpz_sc00964.1.g00210.1.am.mk Zpz_sc00006.1.g00470.1.am.mkhc Zpz_sc00284.1.g00310.1.am.mk Zpz_sc00901.1.g00070.1.sm.mk Zpz_sc00648.1.g00180.1.sm.mk Zpz_sc01457.1.g00120.1.sm.mk Zpz_sc07246.1.g00010.1.am.mk Zpz_sc00021.1.g00330.1.am.mk Zpz_sc01151.1.g00050.1.sm.mk Zpz_sc04295.1.g00030.1.am.mk Zpz_sc02307.1.g00180.1.sm.mk Zpz_sc00618.1.g00060.1.am.mk Zpz_sc01891.1.g00050.1.am.mk Zpz_sc01722.1.g00060.1.sm.mk Zpz_sc01814.1.g00050.1.am.mk Zpz_sc00018.1.g00170.1.am.mk Zpz_sc00089.1.g00020.1.am.mk Zpz_sc01623.1.g00090.1.am.mk Zpz_sc00214.1.g00130.1.am.mk Zpz_sc00541.1.g00130.1.sm.mk Zpz_sc00161.1.g00060.1.am.mk Zpz_sc00391.1.g00190.1.sm.mkhc Zpz_sc02366.1.g00060.1.sm.mkhc Zpz_sc00082.1.g00150.1.am.mk
Zpz_sc00751.1.g00010.1.sm.mk Zpz_sc04101.1.g00040.1.sm.mk Zpz_sc01098.1.g00130.1.am.mk Zpz_sc02113.1.g00020.1.sm.mkhc Zpz_sc02266.1.g00050.1.am.mk Zpz_sc00011.1.g00120.1.am.mk Zpz_sc00722.1.g00050.1.sm.mkhc Zpz_sc01641.1.g00030.1.am.mk Zpz_sc00234.1.g00090.1.am.mk Zpz_sc02356.1.g00060.1.sm.mk Zpz_sc00174.1.g00010.1.sm.mk Zpz_sc00120.1.g00200.1.sm.mkhc Zpz_sc03199.1.g00040.1.sm.mkhc Zpz_sc00186.1.g00100.1.am.mkhc Zpz_sc00531.1.g00220.1.sm.mkhc Zpz_sc00698.1.g00100.1.sm.mk Zpz_sc00374.1.g00060.1.sm.mkhc Zpz_sc00120.1.g00760.1.am.mk Zpz_sc01919.1.g00060.1.sm.mkhc Zpz_sc01941.1.g00030.1.am.mk Zpz_sc00968.1.g00060.1.am.mk Zpz_sc01458.1.g00140.1.am.mkhc Zpz_sc00831.1.g00110.1.am.mk Zpz_sc00005.1.g00510.1.am.mk Zpz_sc00292.1.g00040.1.am.mk
Zpz_sc01542.1.g00030.1.am.mk Zpz_sc00164.1.g00020.1.am.mk Zpz_sc00709.1.g00090.1.sm.mkhc Zpz_sc00427.1.g00140.1.am.mk Zpz_sc00673.1.g00170.1.am.mk Zpz_sc00141.1.g00010.1.am.mk Zpz_sc02775.1.g00030.1.sm.mkhc Zpz_sc00370.1.g00100.1.am.mk Zpz_sc02592.1.g00050.1.es.mkhc Zpz_sc01107.1.g00190.1.am.mk Zpz_sc00951.1.g00230.1.am.mk Zpz_sc03153.1.g00050.1.am.mk Zpz_sc03957.1.g00010.1.es.mkhc Zpz_sc00172.1.g00090.1.am.mk Zpz_sc00940.1.g00280.1.am.mk Zpz_sc00529.1.g00280.1.am.mk Zpz_sc00794.1.g00030.1.sm.mkhc Zpz_sc02277.1.g00020.1.am.mkhc Zpz_sc00031.1.g00740.1.sm.mk Zpz_sc02585.1.g00020.1.am.mk Zpz_sc00584.1.g00010.1.sm.mkhc Zpz_sc00675.1.g00120.1.am.mk Zpz_sc03070.1.g00070.1.sm.mkhc Zpz_sc00152.1.g00030.1.am.mk Zpz_sc02278.1.g00020.1.sm.mkhc
Zpz_sc00020.1.g00150.1.am.mk Zpz_sc02498.1.g00120.1.am.mk Zpz_sc00986.1.g00040.1.sm.mkhc Zpz_sc00273.1.g00090.1.sm.mk Zpz_sc02232.1.g00080.1.am.mk Zpz_sc03707.1.g00010.1.am.mk Zpz_sc00025.1.g00310.1.sm.mkhc Zpz_sc01101.1.g00110.1.sm.mkhc Zpz_sc02759.1.g00060.1.am.mkhc Zpz_sc03887.1.g00040.1.sm.mkhc Zpz_sc01327.1.g00040.1.am.mk Zpz_sc00444.1.g00260.1.sm.mkhc Zpz_sc03040.1.g00050.1.am.mk Zpz_sc02504.1.g00010.1.am.mkhc Zpz_sc00480.1.g00130.1.am.mk Zpz_sc02412.1.g00040.1.am.mk Zpz_sc00069.1.g00800.1.am.mk Zpz_sc01489.1.g00200.1.am.mk Zpz_sc03882.1.g00070.1.sm.mk Zpz_sc02334.1.g00020.1.sm.mkhc Zpz_sc00246.1.g00090.1.am.mkhc Zpz_sc01738.1.g00010.1.am.mk Zpz_sc05852.1.g00010.1.am.mk Zpz_sc00006.1.g00030.1.am.mk Zpz_sc00031.1.g00910.1.am.mk
Zpz_sc05238.1.g00010.1.sm.mk Zpz_sc00003.1.g01340.1.am.mkhc Zpz_sc00867.1.g00140.1.am.mk Zpz_sc00560.1.g00020.1.am.mk Zpz_sc00158.1.g00170.1.sm.mkhc Zpz_sc00003.1.g00890.1.es.mkhc Zpz_sc00400.1.g00100.1.am.mk Zpz_sc01477.1.g00030.1.am.mk Zpz_sc00764.1.g00180.1.es.mkhc Zpz_sc06020.1.g00010.1.am.mkhc Zpz_sc01607.1.g00200.1.sm.mkhc Zpz_sc00235.1.g00360.1.sm.mk Zpz_sc01041.1.g00140.1.sm.mk Zpz_sc03637.1.g00040.1.sm.mkhc Zpz_sc00127.1.g00230.1.sm.mkhc Zpz_sc03450.1.g00070.1.am.mk Zpz_sc00366.1.g00380.1.sm.mkhc Zpz_sc00709.1.g00060.1.sm.mk Zpz_sc00218.1.g00060.1.am.mk Zpz_sc00990.1.g00090.1.sm.mk Zpz_sc00001.1.g02670.1.am.mk Zpz_sc01541.1.g00080.1.sm.mkhc Zpz_sc04705.1.g00010.1.am.mk Zpz_sc08614.1.g00010.1.am.mk Zpz_sc00252.1.g00080.1.sm.mkhc
Zpz_sc01636.1.g00080.1.am.mk Zpz_sc01658.1.g00140.1.am.mkhc Zpz_sc03072.1.g00080.1.am.mk Zpz_sc00278.1.g00390.1.sm.mkhc Zpz_sc06378.1.g00020.1.am.mk Zpz_sc06513.1.g00030.1.sm.mk Zpz_sc00493.1.g00060.1.sm.mkhc Zpz_sc00206.1.g00370.1.sm.mkhc Zpz_sc00275.1.g00060.1.sm.mkhc Zpz_sc00397.1.g00040.1.sm.mk Zpz_sc03758.1.g00010.1.am.mk Zpz_sc00143.1.g00590.1.am.mk Zpz_sc00104.1.g00360.1.sm.mkhc Zpz_sc00289.1.g00140.1.am.mk Zpz_sc01659.1.g00090.1.am.mk Zpz_sc01360.1.g00180.1.sm.mk Zpz_sc01047.1.g00130.1.sm.mkhc Zpz_sc00372.1.g00060.1.sm.mkhc Zpz_sc05672.1.g00030.1.am.mk Zpz_sc00059.1.g00190.1.am.mk Zpz_sc02461.1.g00080.1.am.mk Zpz_sc00292.1.g00240.1.am.mk Zpz_sc03450.1.g00060.1.am.mk Zpz_sc01498.1.g00110.1.sm.mk Zpz_sc01953.1.g00040.1.sm.mk
Zpz_sc04446.1.g00030.1.am.mk Zpz_sc01175.1.g00120.1.sm.mk Zpz_sc00875.1.g00110.1.sm.mkhc Zpz_sc00541.1.g00120.1.am.mk Zpz_sc00438.1.g00120.1.am.mk Zpz_sc00064.1.g00460.1.am.mk Zpz_sc02656.1.g00030.1.am.mk Zpz_sc00329.1.g00100.1.am.mk Zpz_sc03534.1.g00080.1.sm.mk Zpz_sc02223.1.g00010.1.sm.mk Zpz_sc00035.1.g00500.1.sm.mkhc Zpz_sc02303.1.g00080.1.am.mk Zpz_sc00127.1.g00240.1.sm.mk Zpz_sc00505.1.g00120.1.am.mk Zpz_sc00606.1.g00150.1.am.mkhc Zpz_sc03738.1.g00010.1.am.mk Zpz_sc03408.1.g00060.1.sm.mk Zpz_sc00591.1.g00070.1.am.mk Zpz_sc00062.1.g00050.1.am.mk Zpz_sc01247.1.g00060.1.sm.mk Zpz_sc07775.1.g00010.1.am.mk Zpz_sc02647.1.g00050.1.sm.mkhc Zpz_sc01779.1.g00170.1.am.mk Zpz_sc00108.1.g00640.1.am.mk Zpz_sc00569.1.g00390.1.sm.mk
Zpz_sc00224.1.g00050.1.am.mk Zpz_sc00610.1.g00030.1.sm.mk Zpz_sc00060.1.g00300.1.am.mk Zpz_sc00008.1.g00210.1.am.mk Zpz_sc03237.1.g00040.1.sm.mkhc Zpz_sc00419.1.g00350.1.sm.mkhc Zpz_sc00650.1.g00160.1.am.mk Zpz_sc04511.1.g00030.1.sm.mkhc Zpz_sc00014.1.g00010.1.sm.mk Zpz_sc01522.1.g00020.1.am.mk Zpz_sc01122.1.g00110.1.sm.mkhc Zpz_sc00225.1.g00260.1.sm.mkhc Zpz_sc01543.1.g00100.1.am.mk Zpz_sc01381.1.g00210.1.sm.mkhc Zpz_sc02982.1.g00010.1.am.mkhc Zpz_sc00838.1.g00160.1.sm.mk Zpz_sc00800.1.g00030.1.am.mk Zpz_sc00767.1.g00050.1.sm.mkhc Zpz_sc00558.1.g00150.1.am.mk Zpz_sc01531.1.g00130.1.sm.mk Zpz_sc05055.1.g00010.1.am.mk Zpz_sc00324.1.g00140.1.am.mkhc Zpz_sc00008.1.g00120.1.am.mk Zpz_sc00069.1.g00270.1.am.mk Zpz_sc02781.1.g00050.1.am.mk
Zpz_sc00432.1.g00100.1.sm.mk Zpz_sc00126.1.g00170.1.am.mk Zpz_sc00002.1.g00530.1.am.mk Zpz_sc00185.1.g00130.1.am.mk Zpz_sc00109.1.g00700.1.am.mk Zpz_sc00555.1.g00090.1.sm.mkhc Zpz_sc02963.1.g00040.1.sm.mkhc Zpz_sc00536.1.g00140.1.sm.mk Zpz_sc01803.1.g00050.1.sm.mkhc Zpz_sc00600.1.g00010.1.am.mk Zpz_sc00596.1.g00180.1.sm.mkhc Zpz_sc06792.1.g00010.1.am.mk Zpz_sc00120.1.g00070.1.am.mk Zpz_sc00913.1.g00070.1.sm.mk Zpz_sc01265.1.g00130.1.sm.mk Zpz_sc00241.1.g00050.1.am.mk Zpz_sc01167.1.g00100.1.am.mk Zpz_sc01388.1.g00090.1.am.mk Zpz_sc00146.1.g00010.1.am.mk Zpz_sc00024.1.g00140.1.am.mk Zpz_sc00605.1.g00020.1.sm.mkhc Zpz_sc00896.1.g00070.1.am.mk Zpz_sc03289.1.g00020.1.am.mk Zpz_sc04550.1.g00010.1.sm.mkhc Zpz_sc00519.1.g00080.1.sm.mk
Zpz_sc03587.1.g00010.1.sm.mk Zpz_sc00690.1.g00110.1.sm.mk Zpz_sc00584.1.g00210.1.am.mk Zpz_sc02736.1.g00030.1.sm.mk Zpz_sc01042.1.g00270.1.am.mk Zpz_sc00483.1.g00380.1.am.mkhc Zpz_sc00309.1.g00100.1.am.mk Zpz_sc00003.1.g01960.1.sm.mk Zpz_sc05191.1.g00010.1.am.mk Zpz_sc00176.1.g00050.1.sm.mkhc Zpz_sc00285.1.g00280.1.sm.mk Zpz_sc03473.1.g00050.1.am.mk Zpz_sc02460.1.g00030.1.sm.mkhc Zpz_sc01191.1.g00010.1.sm.mk Zpz_sc01493.1.g00010.1.am.mk Zpz_sc00341.1.g00450.1.am.mk Zpz_sc00180.1.g00180.1.sm.mk Zpz_sc00269.1.g00170.1.sm.mk Zpz_sc00427.1.g00090.1.am.mk Zpz_sc02075.1.g00050.1.sm.mkhc Zpz_sc04095.1.g00010.1.am.mk Zpz_sc00823.1.g00060.1.am.mk Zpz_sc01559.1.g00220.1.am.mk Zpz_sc01273.1.g00040.1.am.mk Zpz_sc00521.1.g00110.1.sm.mkhc
Zpz_sc01429.1.g00150.1.sm.mk Zpz_sc00778.1.g00040.1.sm.mk Zpz_sc02227.1.g00090.1.sm.mk Zpz_sc00007.1.g01870.1.am.mk Zpz_sc01405.1.g00060.1.am.mk Zpz_sc00787.1.g00160.1.sm.mkhc Zpz_sc00241.1.g00130.1.am.mk Zpz_sc00268.1.g00050.1.sm.mkhc Zpz_sc00352.1.g00220.1.am.mkhc Zpz_sc00454.1.g00150.1.am.mk Zpz_sc03461.1.g00040.1.am.mk Zpz_sc00878.1.g00080.1.am.mk Zpz_sc00150.1.g00320.1.sm.mk Zpz_sc00084.1.g00130.1.am.mk Zpz_sc02082.1.g00080.1.am.mk Zpz_sc00495.1.g00110.1.am.mk Zpz_sc00058.1.g00700.1.sm.mkhc Zpz_sc02784.1.g00040.1.am.mk Zpz_sc01569.1.g00040.1.am.mk Zpz_sc02559.1.g00010.1.sm.mk Zpz_sc00999.1.g00080.1.am.mk Zpz_sc02872.1.g00040.1.am.mk Zpz_sc02757.1.g00060.1.am.mk Zpz_sc00265.1.g00200.1.am.mk Zpz_sc01302.1.g00030.1.sm.mk
Zpz_sc01577.1.g00080.1.am.mk Zpz_sc00146.1.g00140.1.sm.mkhc Zpz_sc00400.1.g00110.1.am.mk Zpz_sc00900.1.g00100.1.am.mk Zpz_sc02044.1.g00100.1.sm.mk Zpz_sc00309.1.g00070.1.sm.mk Zpz_sc03599.1.g00030.1.am.mk Zpz_sc02980.1.g00060.1.sm.mkhc Zpz_sc00154.1.g00180.1.am.mk Zpz_sc06396.1.g00020.1.am.mk Zpz_sc00090.1.g00070.1.am.mk Zpz_sc03889.1.g00020.1.sm.mk Zpz_sc01038.1.g00100.1.am.mk Zpz_sc00259.1.g00420.1.am.mk Zpz_sc01834.1.g00010.1.am.mk Zpz_sc00181.1.g00100.1.am.mk Zpz_sc01176.1.g00240.1.sm.mk Zpz_sc05076.1.g00010.1.am.mk Zpz_sc01937.1.g00140.1.sm.mkhc Zpz_sc04263.1.g00030.1.sm.mk Zpz_sc00015.1.g00820.1.sm.mk Zpz_sc00466.1.g00140.1.sm.mkhc Zpz_sc01123.1.g00020.1.am.mk Zpz_sc00207.1.g00150.1.am.mk Zpz_sc03608.1.g00010.1.sm.mkhc

Regulon: Zpz_sc02013.1.g00150.1.sm.mkhc targets
